Glycerolipid metabolism - Kangiella profundi
KEGG pathway kpd00561
Organism: Kangiella profundi (Prokaryotes > Bacteria > other Gammaproteobacteria > Kangiella)
The steps and any description are KEGG's general ones. This genome's genes are matched to them by orthology.
Class: Metabolism > Lipid metabolism

## Reactions
- sn-Glycerol 3-phosphate => 1-Acyl-sn-glycerol 3-phosphate. sn-Glycerol 3-phosphate + Acyl-CoA <=> 1-Acyl-sn-glycerol 3-phosphate + CoA (R00851, EC 2.3.1.15). Catalysed by glycerol-3-phosphate O-acyltransferase: CW740_00470.
- 1-Acyl-sn-glycerol 3-phosphate => Phosphatidate. Phosphatidate + CoA <=> 1-Acyl-sn-glycerol 3-phosphate + Acyl-CoA (R02241, EC 2.3.1.51). Catalysed by 1-acyl-sn-glycerol-3-phosphate acyltransferase: CW740_07850, CW740_05165.
- Acyl phosphate + sn-Glycerol 3-phosphate => 1-Acyl-sn-glycerol 3-phosphate. Acyl phosphate + sn-Glycerol 3-phosphate <=> 1-Acyl-sn-glycerol 3-phosphate + Orthophosphate (R12241, EC 2.3.1.275). Catalysed by acyl phosphate:glycerol-3-phosphate acyltransferase: plsY (CW740_10160).
- 1,2-Diacyl-sn-glycerol => Phosphatidate. ATP + 1,2-Diacyl-sn-glycerol <=> ADP + Phosphatidate (R02240, EC 2.7.1.107). Catalysed by diacylglycerol kinase (ATP): CW740_09955.
- Glycerol <=> D-Glyceraldehyde. Glycerol + NADP+ <=> D-Glyceraldehyde + NADPH + H+ (R01041, EC 1.1.1.2). Catalysed by alcohol dehydrogenase (NADP+): CW740_02770.
- Acyl-[acyl-carrier protein] => Acyl phosphate. Acyl-[acyl-carrier protein] + Orthophosphate <=> Acyl phosphate + Acyl-carrier protein (R12240, EC 2.3.1.274). Catalysed by phosphate acyltransferase: CW740_05675.
